Organism: Saccharum spontaneum
Source: MapMan bin assignment (PLAZA 5.0)

Genes assigned to this bin (3):
- Sspon.03G0026050-1B
- Sspon.03G0026050-3D
- Sspon.03G0026050-2C

MapMan bin: Photosynthesis > photophosphorylation > chlororespiration > NADH dehydrogenase-like (NDH) complex > subcomplex A > component NdhO
Identifier: 1.1.8.1.2.8
Parent bin: Photosynthesis > photophosphorylation > chlororespiration > NADH dehydrogenase-like (NDH) complex > subcomplex A
